L-valine biosynthesis in Flavobacterium lacus

Class: Amino-acid biosynthesis. Proteins placed by automatic annotation (unreviewed entries).

Sub-pathway: L-valine from pyruvate
Step 4 of 4: branched-chain-amino-acid transaminase (EC 2.6.1.42). Genes: B0I10_10854 (A0A328WN56)
  L-isoleucine + 2-oxoglutarate = (S)-3-methyl-2-oxopentanoate + L-glutamate [RHEA:24801]
  L-leucine + 2-oxoglutarate = 4-methyl-2-oxopentanoate + L-glutamate [RHEA:18321]
  L-valine + 2-oxoglutarate = 3-methyl-2-oxobutanoate + L-glutamate [RHEA:24813]
